Protein ubiquitination in Coffea arabica

Class: Protein modification. Proteins placed by automatic annotation (unreviewed entries).

Member: peptidylprolyl isomerase (EC 5.2.1.8). Genes: LOC113699189 (A0A6P6T9T7)
  [protein]-peptidylproline (omega=180) = [protein]-peptidylproline (omega=0) [RHEA:16237]
Other members. Genes: LOC113741191 (A0A6P6S3C6), LOC113688296 (A0A6P6S7B1), LOC113688319 (A0A6P6S7P8), LOC113688532 (A0A6P6S7P9), LOC113688679 (A0A6P6S853), LOC113688695 (A0A6P6S912), LOC113689034 (A0A6P6S947), LOC113688663 (A0A6P6S9B7), LOC113689297 (A0A6P6S9S4), LOC113689373 (A0A6P6S9Y5), LOC113688968 (A0A6P6SAT2), LOC113689351 (A0A6P6SAZ8), LOC113689830 (A0A6P6SB53), LOC113689883 (A0A6P6SBA8), LOC113689235 (A0A6P6SBH3), LOC113690336 (A0A6P6SCS3), LOC113690716 (A0A6P6SEC9), LOC113690923 (A0A6P6SGD0), LOC140004163 (A0A6P6SH65), LOC113691620 (A0A6P6SIK7), LOC113692376 (A0A6P6SL15), LOC113692852 (A0A6P6SMX2), LOC113692903 (A0A6P6SN67), LOC113693161 (A0A6P6SNQ0), LOC113693564 (A0A6P6SPT4), LOC113694308 (A0A6P6STG8), LOC113694751 (A0A6P6SUK6), LOC113694832 (A0A6P6SUQ9), LOC113695359 (A0A6P6SW51), LOC113692500 (A0A6P6SX16), LOC113695556 (A0A6P6SXE4), LOC113695994 (A0A6P6SYG7), LOC113696107 (A0A6P6SZM1), LOC113696264 (A0A6P6T092), LOC113696598 (A0A6P6T0F6), LOC113697925 (A0A6P6T4Y9), LOC113698027 (A0A6P6T571), LOC113697880 (A0A6P6T5N5), LOC113698056 (A0A6P6T5U4), LOC113698334 (A0A6P6T6C4), LOC113698374 (A0A6P6T702), LOC113698124 (A0A6P6T747), LOC113698724 (A0A6P6T7W8), LOC113698515 (A0A6P6T845), LOC113698507 (A0A6P6T881), LOC113698460 (A0A6P6T8H1), LOC113698567 (A0A6P6T8H2), LOC113698802 (A0A6P6T8Q3), LOC113699194 (A0A6P6TAF4), LOC113699287 (A0A6P6TB06), LOC113699087 (A0A6P6TB77), LOC113699248 (A0A6P6TBJ0), LOC113699225 (A0A6P6TBX9), LOC113700069 (A0A6P6TCX9), LOC113699769 (A0A6P6TDF6), LOC113700160 (A0A6P6TEN1), LOC113700429 (A0A6P6TF46), LOC113701001 (A0A6P6TFG2), LOC113701030 (A0A6P6TFN1), LOC113701034 (A0A6P6TFN6), LOC113701128 (A0A6P6TG07), LOC113701159 (A0A6P6TG53), LOC113701048 (A0A6P6TH01), LOC113701470 (A0A6P6THH7), LOC113701547 (A0A6P6THV3), LOC113698661 (A0A6P6TI04), LOC113701390 (A0A6P6TIE6), LOC113701764 (A0A6P6TIK6), LOC113701748 (A0A6P6TIN5), LOC113701715 (A0A6P6TJP3), LOC113702160 (A0A6P6TKD7), LOC113701529 (A0A6P6TKI3), LOC113702064 (A0A6P6TLA5), LOC113702355 (A0A6P6TLD4), LOC113702492 (A0A6P6TLZ5), LOC113702322 (A0A6P6TMK5), LOC113703014 (A0A6P6TNG1), LOC113702736 (A0A6P6TNM8), LOC113702788 (A0A6P6TNX0), LOC113703381 (A0A6P6TPY3), LOC113703276 (A0A6P6TQJ5), LOC113703524 (A0A6P6TRI3), LOC113703657 (A0A6P6TSD9), LOC113704083 (A0A6P6TUC3), LOC113704392 (A0A6P6TUN2), LOC113705084 (A0A6P6TWQ8), LOC113705094 (A0A6P6TWS1), LOC113705461 (A0A6P6TXT7), LOC113705556 (A0A6P6TXZ6), LOC113705287 (A0A6P6TYI1), LOC113705315 (A0A6P6TYQ0), LOC113705433 (A0A6P6TZ44), LOC113706495 (A0A6P6U162), LOC113706698 (A0A6P6U2Y8), LOC113707181 (A0A6P6U3U4), LOC113708689 (A0A6P6U932), LOC113708376 (A0A6P6U9M3), LOC113708836 (A0A6P6U9Z7), LOC113708721 (A0A6P6UAW7), LOC113708739 (A0A6P6UAZ1), LOC113708831 (A0A6P6UBB7), LOC113695620 (A0A6P6UC28), LOC113709623 (A0A6P6UDC6), LOC113710339 (A0A6P6UEV7), LOC113710902 (A0A6P6UG03), LOC113710248 (A0A6P6UGF5), LOC113711088 (A0A6P6UGP0), LOC113710342 (A0A6P6UGX6), LOC113710366 (A0A6P6UH10), LOC113711245 (A0A6P6UH72), LOC113711144 (A0A6P6UIM6), LOC113711737 (A0A6P6UIM9), LOC113710897 (A0A6P6UJ29), LOC113711536 (A0A6P6UJ40), LOC113712127 (A0A6P6UK39), LOC113711876 (A0A6P6UK97), LOC113712331 (A0A6P6ULS6), LOC113711766 (A0A6P6UM33), LOC113711910 (A0A6P6UMK7), LOC113712654 (A0A6P6UN75), LOC113713310 (A0A6P6UPR7), LOC113712662 (A0A6P6UQJ1), LOC113713699 (A0A6P6URV3), LOC113713811 (A0A6P6USD1), LOC113713940 (A0A6P6USJ3), LOC113713244 (A0A6P6USR5), LOC113713317 (A0A6P6UT01), LOC113714414 (A0A6P6UTN4), LOC113714500 (A0A6P6UTW8), LOC113714663 (A0A6P6UVB6), LOC113714855 (A0A6P6UW71), LOC113715032 (A0A6P6UWL7), LOC113714829 (A0A6P6UYS1), LOC113716377 (A0A6P6V1B5), LOC113716807 (A0A6P6V1X4), LOC113716827 (A0A6P6V2Q2), LOC113716843 (A0A6P6V2T4), LOC113716869 (A0A6P6V3F3), LOC113716989 (A0A6P6V3V5), LOC113717322 (A0A6P6V4Y1), LOC113717521 (A0A6P6V5U5), LOC113717569 (A0A6P6V5Y9), LOC113717696 (A0A6P6V601), LOC113717610 (A0A6P6V640), LOC113717734 (A0A6P6V646), LOC113717647 (A0A6P6V690), LOC113717968 (A0A6P6V706), LOC113719069 (A0A6P6VBA7), LOC113719130 (A0A6P6VBM0), LOC113720135 (A0A6P6VD68), LOC113719171 (A0A6P6VDM0), LOC113721116 (A0A6P6VHC1), LOC113723781 (A0A6P6VJB3), LOC113723871 (A0A6P6VJJ7), LOC113725007 (A0A6P6VL41), LOC113724789 (A0A6P6VL90), LOC113725004 (A0A6P6VM23), LOC113725452 (A0A6P6VN36), LOC113725274 (A0A6P6VN69), LOC113725089 (A0A6P6VN84), LOC113730328 (A0A6P6VP53), LOC113725879 (A0A6P6VPX9), LOC113725196 (A0A6P6VQ30), LOC113726212 (A0A6P6VRC9), LOC113726029 (A0A6P6VS34), LOC113726443 (A0A6P6VSC7), LOC113726602 (A0A6P6VT25), LOC113726038 (A0A6P6VTQ6), LOC113726524 (A0A6P6VU13), LOC113726945 (A0A6P6VUA2), LOC113727002 (A0A6P6VUL2), LOC113726640 (A0A6P6VUL9), LOC113726842 (A0A6P6VVJ1), LOC113727017 (A0A6P6VW37), LOC113726611 (A0A6P6VWH6), LOC113728072 (A0A6P6VYZ6), LOC113728076 (A0A6P6W0C9), LOC113728192 (A0A6P6W0S3), LOC113728532 (A0A6P6W1C0), LOC113725516 (A0A6P6W268), LOC113729368 (A0A6P6W2A6), LOC113729036 (A0A6P6W2L2), LOC113728095 (A0A6P6W2N3), LOC113729523 (A0A6P6W2N7), LOC113729816 (A0A6P6W344), LOC113728444 (A0A6P6W3F7), LOC113729002 (A0A6P6W3M2), LOC113730046 (A0A6P6W4H6), LOC113729933 (A0A6P6W529), LOC113730247 (A0A6P6W5J8), LOC113730469 (A0A6P6W6N2), LOC113730041 (A0A6P6W846), LOC113730783 (A0A6P6W882), LOC113730861 (A0A6P6W894), LOC113730969 (A0A6P6W8Q0), LOC113730902 (A0A6P6W9G5), LOC113730632 (A0A6P6W9K7), LOC113731206 (A0A6P6W9L1), LOC113731235 (A0A6P6WAA2), LOC113731289 (A0A6P6WAJ4), LOC113731335 (A0A6P6WAS3), LOC113731344 (A0A6P6WAT8), LOC113731539 (A0A6P6WB22), LOC113731327 (A0A6P6WBB9), LOC113730765 (A0A6P6WBI0), LOC113731643 (A0A6P6WBI1), LOC113731517 (A0A6P6WBL7), LOC113731636 (A0A6P6WC48), LOC113731731 (A0A6P6WCE7), LOC113732101 (A0A6P6WDK8), LOC113732096 (A0A6P6WEJ5), LOC113732181 (A0A6P6WEV4), LOC113732487 (A0A6P6WF46), LOC113732551 (A0A6P6WFG9), LOC113732497 (A0A6P6WHW8), LOC113732543 (A0A6P6WI32), LOC113733192 (A0A6P6WI97), LOC113733190 (A0A6P6WKV6), LOC113733316 (A0A6P6WLH2), LOC113734483 (A0A6P6WNL4), LOC113733314 (A0A6P6WP83), LOC113734354 (A0A6P6WPQ2), LOC113734892 (A0A6P6WPT3), LOC113733460 (A0A6P6WPV4), LOC113735219 (A0A6P6WRS0), LOC113733216 (A0A6P6WT48), LOC113736222 (A0A6P6WU60), LOC113734893 (A0A6P6WVC2), LOC113736664 (A0A6P6X145), LOC113738658 (A0A6P6X2B0), LOC113738450 (A0A6P6X3B8), LOC113739619 (A0A6P6X4L7), LOC113739668 (A0A6P6X4T0), LOC113737685 (A0A6P6X502), LOC113739921 (A0A6P6X5U4), LOC113740213 (A0A6P6X793), LOC113738811 (A0A6P6X7K9), LOC113739508 (A0A6P6X995), LOC113741712 (A0A6P6XBE8), LOC113741812 (A0A6P6XBW6), LOC113741158 (A0A6P6XEH5), LOC113741618 (A0A6P6XG34), LOC113743020 (A0A6P6XGP9), LOC113743380 (A0A6P6XHC8), LOC113742083 (A0A6P6XHR9), LOC113743955 (A0A6P6XLE6), LOC113719115 (A0ABM4W3X2)
